MapMan bin: RNA biosynthesis > transcriptional regulation > Homeobox  transcription factor superfamily > transcription factor (HOX)
Species: Solanum tuberosum
Database: MapMan bin assignment (PLAZA 5.0)
Identifier: 15.5.3.7
Parent bin: RNA biosynthesis > transcriptional regulation > Homeobox  transcription factor superfamily

Genes assigned to this bin (2):
- LOC102578174 (uncharacterized LOC102578174)
- PGSC0003DMG400004714
